Carbohydrate-active enzymes of one genome, by CAZy family (locus or protein name [GenBank protein]).
Glycoside Hydrolases (GH) in 12 proteins; GlycosylTransferases (GT) in 46 proteins; Carbohydrate Esterases (CE) in 1 proteins; Carbohydrate-Binding Modules (CBM) in 2 proteins

GH3 (1): LWC08_07485 [UIJ39395.1]
GH13 (1): LWC08_12275 (TreS) [UIJ37482.1]
GH23 (2): LWC08_00885 [UIJ38149.1]; LWC08_11325 [UIJ37315.1]
GH23+CBM50+CBM50+CBM50+CBM50 (1): LWC08_11940 [UIJ37420.1]
GH57 (1): LWC08_13185 [UIJ37637.1]
GH77 (2): LWC08_13355 (MalQ) [UIJ37669.1]; LWC08_12270 (MalQ) [UIJ37481.1]
GH102 (1): LWC08_05560 [UIJ39039.1]
GH108 (1): LWC08_02995 (fragment) [UIJ38551.1]
GHnc (1): LWC08_06975 [UIJ39304.1]
GT1 (2): LWC08_06790 [UIJ39268.1]; LWC08_06810 [UIJ39272.1]
GT2 (11): LWC08_08890 [UIJ36855.1]; LWC08_13495 [UIJ37694.1]; LWC08_10700 [UIJ37199.1]; LWC08_15390 [UIJ39527.1]; LWC08_11300 [UIJ37310.1]; LWC08_09715 [UIJ37014.1]; LWC08_06950 [UIJ39299.1]; LWC08_13610 [UIJ37713.1]; LWC08_06995 [UIJ39308.1]; LWC08_06670 [UIJ39249.1]; LWC08_07005 [UIJ39310.1]
GT4 (14): LWC08_03270 [UIJ38604.1]; LWC08_01000 [UIJ38168.1]; LWC08_00325 (fragment) [UIJ38046.1]; LWC08_03255 [UIJ38601.1]; LWC08_06800 [UIJ39270.1]; LWC08_12495 [UIJ37523.1]; LWC08_06970 [UIJ39303.1]; LWC08_05050 [UIJ38943.1]; LWC08_00945 [UIJ38157.1]; LWC08_06955 [UIJ39300.1]; LWC08_03260 [UIJ38602.1]; LWC08_00330 [UIJ38047.1]; LWC08_06795 [UIJ39269.1]; LWC08_06965 [UIJ39302.1]
GT5 (1): LWC08_05985 (GlgA) [UIJ39445.1]
GT9 (5): LWC08_09505 [UIJ36974.1]; LWC08_00590 [UIJ38093.1]; LWC08_04375 [UIJ38815.1]; LWC08_07220 [UIJ39347.1]; LWC08_03265 [UIJ38603.1]
GT19 (1): LWC08_13700 (LpxB) [UIJ37731.1]
GT20 (1): LWC08_04900 [UIJ38914.1]
GT26 (1): LWC08_06945 [UIJ39298.1]
GT28 (1): LWC08_09240 (MurG) [UIJ36923.1]
GT30 (1): LWC08_05950 [UIJ39112.1]
GT35 (1): LWC08_06090 (GlgP) [UIJ39139.1]
GT51 (1): LWC08_08065 [UIJ36698.1]
GT83 (1): LWC08_00545 [UIJ38084.1]
GT111 (2): LWC08_15350 [UIJ39522.1]; LWC08_15115 (fragment) [UIJ39536.1]
GT119 (2): LWC08_09245 (FtsW) [UIJ36924.1]; LWC08_10995 (RodA) [UIJ37256.1]
GT121 (1): LWC08_09785 [UIJ37027.1]
CE11 (1): LWC08_08000 (LpxC) [UIJ36686.1]
CBM48+GH13 (1): LWC08_13350 (GlgB) [UIJ37668.1]

This is Desulfobaculum bizertense SY-1.